# Amino sugar and nucleotide sugar metabolism - Treponema ruminis
KEGG pathway tri00520
Organism: Treponema ruminis (Prokaryotes > Bacteria > Spirochaetota > Treponema)
Genes are placed on KEGG's reference pathway by orthology. The organism may not use every step.
Class: Metabolism > Glycan biosynthesis and metabolism

UDP-Gal biosynthesis, Gal => UDP-Gal (module M00554, complete in this genome):
1. alpha-D-Galactose => alpha-D-Galactose 1-phosphate. ATP + alpha-D-Galactose <=> ADP + alpha-D-Galactose 1-phosphate (R01092, EC 2.7.1.6). Catalysed by galactokinase: DYE50_03680, DYE50_04270.
2. alpha-D-Galactose 1-phosphate <=> UDP-alpha-D-galactose. UDP-glucose + alpha-D-Galactose 1-phosphate <=> D-Glucose 1-phosphate + UDP-alpha-D-galactose (R00955, EC 2.7.7.12). Catalysed by UDPglucose--hexose-1-phosphate uridylyltransferase: galT (DYE50_03670).

UDP-GlcA/GalA biosynthesis, UDP-Glc => UDP-GlcA => UDP-GalA (module M00999, complete in this genome):
1. UDP-glucose => UDP-glucuronate. UDP-glucose + H2O + 2 NAD+ <=> UDP-glucuronate + 2 NADH + 2 H+ (R00286, EC 1.1.1.22). Catalysed by UDPglucose 6-dehydrogenase: DYE50_04660.
2. UDP-glucuronate <=> UDP-D-galacturonate (R01385, EC 5.1.3.6). Catalysed by UDP-glucuronate 4-epimerase: DYE50_04665.

UDP-MurNAc biosynthesis, Fru-6P => UDP-MurNAc (module M00995, partly present):
1. D-Fructose 6-phosphate => D-Glucosamine 6-phosphate. L-Glutamine + D-Fructose 6-phosphate <=> L-Glutamate + D-Glucosamine 6-phosphate (R00768, EC 2.6.1.16). Catalysed by glutamine---fructose-6-phosphate transaminase (isomerizing): glmS (DYE50_02790).
2. D-Glucosamine 6-phosphate <=> alpha-D-Glucosamine 1-phosphate. Reaction R02060. No gene is listed for this step.
3. alpha-D-Glucosamine 1-phosphate => N-Acetyl-alpha-D-glucosamine 1-phosphate. Reaction R05332. No gene is listed for this step.
4. N-Acetyl-alpha-D-glucosamine 1-phosphate => UDP-N-acetyl-alpha-D-glucosamine. Reaction R00416. No gene is listed for this step.
5. UDP-N-acetyl-alpha-D-glucosamine => UDP-N-acetyl-3-(1-carboxyvinyl)-D-glucosamine. Phosphoenolpyruvate + UDP-N-acetyl-alpha-D-glucosamine <=> UDP-N-acetyl-3-(1-carboxyvinyl)-D-glucosamine + Orthophosphate (R00660, EC 2.5.1.7). Catalysed by UDP-N-acetylglucosamine 1-carboxyvinyltransferase: murA (DYE50_02305).
6. UDP-N-acetyl-3-(1-carboxyvinyl)-D-glucosamine => UDP-N-acetylmuramate. UDP-N-acetylmuramate + NAD+ <=> UDP-N-acetyl-3-(1-carboxyvinyl)-D-glucosamine + NADH + H+ (R03191, EC 1.3.1.98). Catalysed by UDP-N-acetylmuramate dehydrogenase: murB (DYE50_10775). Alternatively: UDP-N-acetylmuramate + NADP+ <=> UDP-N-acetyl-3-(1-carboxyvinyl)-D-glucosamine + NADPH + H+ (R03192, EC 1.3.1.98). Catalysed by UDP-N-acetylmuramate dehydrogenase: murB.

GDP-Man biosynthesis, Fru-6P => GDP-Man (module M01000, partly present):
1. D-Fructose 6-phosphate <=> D-Mannose 6-phosphate. D-Mannose 6-phosphate <=> D-Fructose 6-phosphate (R00772, EC 5.3.1.8). Catalysed by mannose-6-phosphate isomerase: DYE50_06360, DYE50_09490; mannose-1-phosphate guanylyltransferase / mannose-6-phosphate isomerase: DYE50_06355.
2. D-Mannose 6-phosphate <=> D-Mannose 1-phosphate. Reaction R01818. No gene is listed for this step.
3. D-Mannose 1-phosphate <=> GDP-mannose. GTP + D-Mannose 1-phosphate <=> Diphosphate + GDP-mannose (R00885, EC 2.7.7.13). Catalysed by mannose-1-phosphate guanylyltransferase: DYE50_09425; mannose-1-phosphate guanylyltransferase / mannose-6-phosphate isomerase: DYE50_06355.

Further reactions:
* alpha-D-Glucose 6-phosphate <=> D-Glucose 1-phosphate. D-Glucose 1-phosphate <=> alpha-D-Glucose 6-phosphate (R00959, EC 5.4.2.2). Catalysed by phosphoglucomutase: DYE50_10180, DYE50_10185.
* Chitobiose => N-Acetyl-D-glucosamine. Chitobiose + H2O <=> 2 N-Acetyl-D-glucosamine (R00022, EC 3.2.1.52). Catalysed by beta-N-acetylhexosaminidase: DYE50_02020, DYE50_03475, DYE50_10000.
* Chitobiose => N-Acetyl-D-glucosamine + N-Acetyl-alpha-D-glucosamine 1-phosphate. Chitobiose + Orthophosphate <=> N-Acetyl-D-glucosamine + N-Acetyl-alpha-D-glucosamine 1-phosphate (R09942, EC 2.4.1.280). Catalysed by N,N'-diacetylchitobiose phosphorylase: DYE50_04315.
* alpha-D-Glucose 6-phosphate <=> beta-D-Fructose 6-phosphate (R02740, EC 5.3.1.9). Catalysed by glucose-6-phosphate isomerase: DYE50_09810.
* alpha-D-Glucose 6-phosphate <=> D-Fructose 6-phosphate (R13199, EC 5.3.1.9). Catalysed by glucose-6-phosphate isomerase: DYE50_09810.
* D-Glucose 1-phosphate <=> ADP-glucose. ATP + D-Glucose 1-phosphate <=> Diphosphate + ADP-glucose (R00948, EC 2.7.7.27). Catalysed by glucose-1-phosphate adenylyltransferase: DYE50_07590.
* D-Glucose 1-phosphate => dTDP-glucose. dTTP + D-Glucose 1-phosphate <=> Diphosphate + dTDP-glucose (R02328, EC 2.7.7.24). Catalysed by glucose-1-phosphate thymidylyltransferase: rfbA (DYE50_04755).
* 1,4-beta-D-Xylan => D-Xylose. D-Xylose + 1,4-beta-D-Xylan <=> 1,4-beta-D-Xylan + H2O (R01433, EC 3.2.1.37). Catalysed by xylan 1,4-beta-xylosidase: DYE50_09265.
* D-Fructose => D-Fructose 6-phosphate. ATP + D-Fructose <=> ADP + D-Fructose 6-phosphate (R00760, EC 2.7.1.4). Catalysed by fructokinase: DYE50_00820, DYE50_08890.

Modules complete in this genome:
* UDP-Gal biosynthesis, Gal => UDP-Gal (M00554)
* UDP-GlcA/GalA biosynthesis, UDP-Glc => UDP-GlcA => UDP-GalA (M00999)
